Adenosylcobalamin biosynthesis in Nocardia brasiliensis ATCC 700358

Class: Cofactor biosynthesis. Proteins placed by automatic annotation (unreviewed entries).

Sub-pathway: cob(II)yrinate a,c-diamide from precorrin-2 (aerobic route)
Step 9 of 10: hydrogenobyrinic acid a,c-diamide synthase (glutamine-hydrolyzing) (EC 6.3.5.9). Genes: cobB (O3I_030680, K0F4G7)
  hydrogenobyrinate + 2 L-glutamine + 2 ATP + 2 H2O = hydrogenobyrinate a,c-diamide + 2 L-glutamate + 2 ADP + 2 phosphate + 2 H(+) [RHEA:12544]

Sub-pathway: adenosylcobalamin from cob(II)yrinate a,c-diamide
Step 2 of 7: corrinoid adenosyltransferase (EC 2.5.1.17). Genes: O3I_006285 (K0ER20)
  2 cob(II)yrinate a,c diamide + reduced [electron-transfer flavoprotein] + 2 ATP = 2 adenosylcob(III)yrinate a,c-diamide + 2 triphosphate + oxidized [electron-transfer flavoprotein] + 3 H(+) [RHEA:11528]
  2 cob(II)alamin + reduced [electron-transfer flavoprotein] + 2 ATP = 2 adenosylcob(III)alamin + 2 triphosphate + oxidized [electron-transfer flavoprotein] + 3 H(+) [RHEA:28671]
Step 5 of 7: adenosylcobinamide-phosphate guanylyltransferase (EC 2.7.7.62); adenosylcobinamide kinase (EC 2.7.1.156). Genes: O3I_011360 (K0EL84)
  adenosylcob(III)inamide phosphate + GTP + H(+) = adenosylcob(III)inamide-GDP + diphosphate [RHEA:22712]
  adenosylcob(III)inamide + ATP = adenosylcob(III)inamide phosphate + ADP + H(+) [RHEA:15769]
  adenosylcob(III)inamide + GTP = adenosylcob(III)inamide phosphate + GDP + H(+) [RHEA:15765]
Step 7 of 7: adenosylcobinamide-GDP ribazoletransferase (EC 2.7.8.26). Genes: cobS (O3I_011350, K0EXC6)
  alpha-ribazole + adenosylcob(III)inamide-GDP = adenosylcob(III)alamin + GMP + H(+) [RHEA:16049]
  alpha-ribazole 5'-phosphate + adenosylcob(III)inamide-GDP = adenosylcob(III)alamin 5'-phosphate + GMP + H(+) [RHEA:23560]

Not placed at a step:
Other members. Genes: cobD (O3I_010980, K0ERL2), O3I_026670 (K0EU78), O3I_026690 (K0F0W4), O3I_026675 (K0F1L8), O3I_026700 (K0F1M0), cobQ (O3I_030725, K0F3I6), O3I_037915 (K0F825)
